# Carotenoid biosynthesis - Neisseria lisongii
KEGG pathway nls00906
Organism: Neisseria lisongii (Prokaryotes > Bacteria > Betaproteobacteria > Neisseria)
The steps and any description are KEGG's general ones. This genome's genes are matched to them by orthology.
Class: Metabolism > Metabolism of terpenoids and polyketides

[Reactions]
- Geranylgeranyl diphosphate => Prephytoene diphosphate. 2 Geranylgeranyl diphosphate <=> Diphosphate + Prephytoene diphosphate (R02065, EC 2.5.1.32). Catalysed by 15-cis-phytoene synthase: hpnD (PJU73_02485).
- Prephytoene diphosphate => 15-cis-Phytoene. Prephytoene diphosphate <=> Diphosphate + 15-cis-Phytoene (R04218, EC 2.5.1.32). Catalysed by 15-cis-phytoene synthase: hpnD.
- Prephytoene diphosphate => 15-cis-Phytoene. Prephytoene diphosphate <=> all-trans-Phytoene + Diphosphate (R07270, EC 2.5.1.32). Catalysed by 15-cis-phytoene synthase: hpnD.

[Compounds on the reference map, across all species]
Geranylgeranyl diphosphate; trans,trans-Farnesyl diphosphate; beta-Carotene; Prephytoene diphosphate; Presqualene diphosphate; all-trans-Phytoene; all-trans-Phytofluene; 15-cis-Phytoene; all-trans-zeta-Carotene; all-trans-Neurosporene; Lycopene; alpha-Carotene; beta-Zeacarotene; gamma-Carotene; Abscisate; Zeaxanthin; Antheraxanthin; Astaxanthin; Canthaxanthin; Capsanthin; Capsorubin; delta-Carotene; Zeinoxanthin; beta-Cryptoxanthin; Echinenone; Lutein; Neoxanthin; Neurosporaxanthin; Torulene; Violaxanthin; Strigol; Phaseic acid; 9'-cis-Neoxanthin; 9-cis-Violaxanthin; Xanthoxin; Xanthoxic acid; Abscisic aldehyde; Abscisic alcohol; 8'-Hydroxyabscisate; 9,9'-dicis-zeta-Carotene; 7,9,7',9'-tetracis-Lycopene; 1'-Hydroxy-gamma-carotene; 1'-Hydroxytorulene; 1'-Hydroxy-gamma-carotene glucoside; 1'-Hydroxy-gamma-carotene glucoside ester; 3,4-Dehydrolycopene; 3,4-Dehydrorhodopin; Anhydrorhodovibrin; Rhodovibrin; Hydroxyspirilloxanthin; Spirilloxanthin; 2-Ketospirilloxanthin; 2,2'-Diketospirilloxanthin; 3,4-Dihydroanhydrorhodovibrin; 3',4'-Dihydrorhodovibrin; 3,4,3',4'-Tetrahydrospirilloxanthin; Chloroxanthin; 3,4-Dihydrospheroidene; Demethylspheroidene; Spheroidene; Hydroxyspheroidene; Spheroidenone; Hydroxyspheroidenone; Chlorobactene; Hydroxychlorobactene; Hydroxychlorobactene glucoside; Hydroxychlorobactene glucoside ester; (2'S)-Deoxymyxol 2'-(2,4-di-O-methyl-alpha-L-fucoside); (3R,2'S)-Myxol 2'-(2,4-di-O-methyl-alpha-L-fucoside); (2'S)-Deoxymyxol 2'-alpha-L-fucoside; (3R,2'S)-Myxol 2'-alpha-L-fucoside; (3S,2'S)-4-Ketomyxol 2'-alpha-L-fucoside; Isorenieratene; 3'-Hydroxyechinenone; 3-Hydroxyechinenone; Phoenicoxanthin; Adonixanthin; Zeaxanthin diglucoside; Abscisic acid glucose ester; Dihydrophaseic acid; alpha-Cryptoxanthin; Thermocryptoxanthin; Thermozeaxanthin; Thermobiszeaxanthin; 4,4'-Diapophytoene; 4,4'-Diaponeurosporene; 4,4'-Diaponeurosporenic acid; Glucosyl-4,4'-diaponeurosporenoate; Staphyloxanthin; Rhodopinal; Rhodopinal glucoside; (2S,2'S)-Oscillol; (2S,2'S)-Oscillol 2,2'-di(alpha-L-fucoside); epsilon-Carotene; R.g.-Keto I; R.g.-Keto III; Thiothece-474; Okenone; Caloxanthin; Nostoxanthin; 7,8-Dihydro-beta-carotene; beta-Isorenieratene; Astaxanthin diester; Strigolactone ABC-rings; 5-Deoxystrigol; 7,9,9'-tricis-Neurosporene; 9,15,9'-tricis-zeta-Carotene; 15,9'-dicis-Phytofluene; 1-Hydroxy-1,2-dihydrolycopene; 4,4'-Diapolycopene; 4,4'-Diapolycopenedial; 4,4'-Diaponeurosporen-4-al; 4'-Apo-beta,psi-caroten-4'-al; 9-cis-beta-Carotene; 9-cis-10'-Apo-beta-carotenal; Carlactone; 4,4'-Diapolycopene-4,4'-dioate; Dihydroisopentenyldehydrorhodopin; Isopentenyldehydrorhodopin; Dihydrobisanhydrobacterioruberin; 1'-Hydroxy-1',2'-dihydro-beta,psi-caroten-4'-one; Bisanhydrobacterioruberin; Monoanhydrobacterioruberin; Bacterioruberin; Sorgomol; (11R)-Carlactonoic acid; (11R)-Methyl carlactonoate; (11R)-Hydroxymethyl carlactonoate

[Related pathways]
- Terpenoid backbone biosynthesis
